IMP biosynthesis via de novo pathway in Lutibacter maritimus

Class: Purine metabolism. Proteins placed by automatic annotation (unreviewed entries).

Sub-pathway: IMP from 5-formamido-1-(5-phospho-D-ribosyl)imidazole-4-carboxamide
Step 1 of 1: IMP cyclohydrolase (EC 3.5.4.10); phosphoribosylaminoimidazolecarboxamide formyltransferase (EC 2.1.2.3). Genes: purH (SAMN04488006_1813, A0A1I6QIM4)
  IMP + H2O = 5-formamido-1-(5-phospho-D-ribosyl)imidazole-4-carboxamide [RHEA:18445]
  (6R)-10-formyltetrahydrofolate + 5-amino-1-(5-phospho-beta-D-ribosyl)imidazole-4-carboxamide = 5-formamido-1-(5-phospho-D-ribosyl)imidazole-4-carboxamide + (6S)-5,6,7,8-tetrahydrofolate [RHEA:22192]

Sub-pathway: N(1)-(5-phospho-D-ribosyl)glycinamide from 5-phospho-alpha-D-ribose 1-diphosphate
Step 2 of 2: phosphoribosylamine--glycine ligase (EC 6.3.4.13). Genes: purD (SAMN04488006_1201, A0A1I6PMQ9)
  5-phospho-beta-D-ribosylamine + glycine + ATP = N(1)-(5-phospho-beta-D-ribosyl)glycinamide + ADP + phosphate + H(+) [RHEA:17453]

Sub-pathway: N(2)-formyl-N(1)-(5-phospho-D-ribosyl)glycinamide from N(1)-(5-phospho-D-ribosyl)glycinamide (10-formyl THF route)
Step 1 of 1: phosphoribosylglycinamide formyltransferase 1 (EC 2.1.2.2). Genes: purN (SAMN04488006_1301, A0A1I6PS15)
  N(1)-(5-phospho-beta-D-ribosyl)glycinamide + (6R)-10-formyltetrahydrofolate = N(2)-formyl-N(1)-(5-phospho-beta-D-ribosyl)glycinamide + (6S)-5,6,7,8-tetrahydrofolate + H(+) [RHEA:15053]

Sub-pathway: 5-amino-1-(5-phospho-D-ribosyl)imidazole from N(2)-formyl-N(1)-(5-phospho-D-ribosyl)glycinamide
Step 1 of 2: phosphoribosylformylglycinamidine synthase (EC 6.3.5.3). Genes: purL (SAMN04488006_0032, A0A1I6SPW4)
  N(2)-formyl-N(1)-(5-phospho-beta-D-ribosyl)glycinamide + L-glutamine + ATP + H2O = 2-formamido-N(1)-(5-O-phospho-beta-D-ribosyl)acetamidine + L-glutamate + ADP + phosphate + H(+) [RHEA:17129]
Step 2 of 2: phosphoribosylformylglycinamidine cyclo-ligase (EC 6.3.3.1). Genes: SAMN04488006_1712 (A0A1I6QFD0)
  2-formamido-N(1)-(5-O-phospho-beta-D-ribosyl)acetamidine + ATP = 5-amino-1-(5-phospho-beta-D-ribosyl)imidazole + ADP + phosphate + H(+) [RHEA:23032]

Sub-pathway: 5-amino-1-(5-phospho-D-ribosyl)imidazole-4-carboxylate from 5-amino-1-(5-phospho-D-ribosyl)imidazole (N5-CAIR route)
Step 1 of 2: 5-(carboxyamino)imidazole ribonucleotide synthase (EC 6.3.4.18). Genes: purK (SAMN04488006_2018, A0A1I6QQS3)
  5-amino-1-(5-phospho-beta-D-ribosyl)imidazole + hydrogencarbonate + ATP = 5-carboxyamino-1-(5-phospho-D-ribosyl)imidazole + ADP + phosphate + 2 H(+) [RHEA:19317]
Step 2 of 2: 5-(carboxyamino)imidazole ribonucleotide mutase (EC 5.4.99.18). Genes: purE (SAMN04488006_2019, A0A1I6QQJ7)
  5-carboxyamino-1-(5-phospho-D-ribosyl)imidazole + H(+) = 5-amino-1-(5-phospho-D-ribosyl)imidazole-4-carboxylate [RHEA:13193]

Sub-pathway: 5-amino-1-(5-phospho-D-ribosyl)imidazole-4-carboxamide from 5-amino-1-(5-phospho-D-ribosyl)imidazole-4-carboxylate
Step 1 of 2: phosphoribosylaminoimidazolesuccinocarboxamide synthase (EC 6.3.2.6). Genes: purC (SAMN04488006_0252, A0A1I6NP48)
  5-amino-1-(5-phospho-D-ribosyl)imidazole-4-carboxylate + L-aspartate + ATP = (2S)-2-[5-amino-1-(5-phospho-beta-D-ribosyl)imidazole-4-carboxamido]succinate + ADP + phosphate + 2 H(+) [RHEA:22628]
Step 2 of 2: adenylosuccinate lyase (EC 4.3.2.2). Genes: SAMN04488006_3127 (A0A1I6SKD5)
  N(6)-(1,2-dicarboxyethyl)-AMP = fumarate + AMP [RHEA:16853]
  (2S)-2-[5-amino-1-(5-phospho-beta-D-ribosyl)imidazole-4-carboxamido]succinate = 5-amino-1-(5-phospho-beta-D-ribosyl)imidazole-4-carboxamide + fumarate [RHEA:23920]

Sub-pathway: formate from 10-formyl-5,6,7,8-tetrahydrofolate
Step 1 of 1: formyltetrahydrofolate deformylase (EC 3.5.1.10). Genes: purU (SAMN04488006_1767, A0A1I6QGW2)
  (6R)-10-formyltetrahydrofolate + H2O = (6S)-5,6,7,8-tetrahydrofolate + formate + H(+) [RHEA:19833]
